Protein lipoylation via endogenous pathway in Pyxidicoccus fallax

Class: Protein modification. Proteins placed by automatic annotation (unreviewed entries).

Sub-pathway: protein N(6)-(lipoyl)lysine from octanoyl-[acyl-carrier-protein]
Step 1 of 2: lipoyl(octanoyl) transferase (EC 2.3.1.181). Genes: lipB (HG543_09960, A0A848L8N6)
  octanoyl-[ACP] + L-lysyl-[protein] = N(6)-octanoyl-L-lysyl-[protein] + holo-[ACP] + H(+) [RHEA:17665]
Step 2 of 2: lipoyl synthase (EC 2.8.1.8). Genes: lipA (HG543_09985, A0A848LED5)
  [[Fe-S] cluster scaffold protein carrying a second [4Fe-4S](2+) cluster] + N(6)-octanoyl-L-lysyl-[protein] + 2 oxidized [2Fe-2S]-[ferredoxin] + 2 S-adenosyl-L-methionine + 4 H(+) = [[Fe-S] cluster scaffold protein] + N(6)-[(R)-dihydrolipoyl]-L-lysyl-[protein] + 4 Fe(3+) + 2 hydrogen sulfide + 2 5'-deoxyadenosine + 2 L-methionine + 2 reduced [2Fe-2S]-[ferredoxin] [RHEA:16585]
